One subsystem of Bipolaris_victoriae_FI3_GCF_000527765.1-O--70.93649516531909 (zoey-rw/soil_microbe_GEMs), a genome-scale metabolic model of Bipolaris victoriae FI3: 6 reactions and 2 genes.
The model file names no subsystems; reactions are grouped by the subsystem or pathway that their identifiers have in BiGG, VMH, KEGG or MetaCyc, so a group may be only a fragment of its pathway.

1. Xylitol:NADP+ 4-oxidoreductase (L-xylulose-forming) (1.1.1.10)
   H+ + NADPH(4-) + L-xylulose => NADP(3-) + xylitol  (cytosol)

2. xylitol:NAD oxidoreductase (1.1.1.15)
   H+ + NADH(2-) + L-xylulose <=> NAD(1-) + xylitol  (cytosol)

3. L-arabinitol:NAD+ 4-oxidoreductase (L-xylulose-forming) (1.1.1.12)
   L-arabinitol + NAD(1-) <=> H+ + NADH(2-) + L-xylulose  (cytosol)

4. D-arabinitol:NAD+ 2-oxidoreductase (D-ribulose-forming) (1.1.1.250)
   D-arabinitol + NAD(1-) <=> H+ + NADH(2-) + D-ribulose  (cytosol)

5. Ribitol:NAD+ 2-oxidoreductase (1.1.1.56)
   NAD(1-) + D-ribitol <=> H+ + NADH(2-) + D-ribulose  (cytosol)
   Genes: XP_014557743.1

6. xylitol:NAD+ 2-oxidoreductase (D-xylulose-forming) (1.1.1.9|1.1.1.14)
   NAD(1-) + xylitol <=> H+ + NADH(2-) + D-xylulose  (cytosol)
   Genes: XP_014551734.1

Subsystem: Pentose and glucuronate interconversions